Organism: Glycine max. PlantSEED functional roles with their genes and reactions; genes were assigned by protein similarity to curated Arabidopsis enzymes.

Catalase (EC 1.11.1.6)
  genes: Glyma.04G017500.1, Glyma.06G017900.1, Glyma.14G223500.1, Glyma.17G261700.1
  2 H2O2 => 2 H2O + O2

PlantSEED subsystem: Detoxification.
Class: Other
MetaCyc pathways covered: superoxide radicals degradation